AMP biosynthesis via salvage pathway in Algimonas arctica

Class: Purine metabolism. Proteins placed by automatic annotation (unreviewed entries).

Sub-pathway: AMP from ADP
Step 1 of 1: adenylate kinase (EC 2.7.4.3). Genes: adk (GCM10009069_16810, A0A8J3CRE0)
  AMP + ATP = 2 ADP [RHEA:12973]

Sub-pathway: AMP from adenine
Step 1 of 1: adenine phosphoribosyltransferase (EC 2.4.2.7). Genes: apt (GCM10009069_01440, A0A8J3CPT7)
  AMP + diphosphate = 5-phospho-alpha-D-ribose 1-diphosphate + adenine [RHEA:16609]
